Organism: Ostreococcus lucimarinus
Source: MapMan bin assignment (Mercator4 X4, Ensembl Plants 39)

Metal cation transporter (1):
- OSTLU_27890 (ZIP family transporter: zinc ion)

Metal cation transporter (1):
OSTLU_86026

Metal cation transporter (5):
OSTLU_89316 OSTLU_29694 OSTLU_18031 OSTLU_25431 OSTLU_27457

Metal cation transporter (2):
OSTLU_12811, OSTLU_42358

MapMan bin: Solute transport > carrier-mediated transport > ZIP family
Identifier: 24.2.11
Parent bin: Solute transport > carrier-mediated transport
Child terms with annotated genes: Solute transport > carrier-mediated transport > ZIP family > metal cation transporter (ZIP-type) (1); Solute transport > carrier-mediated transport > ZIP family > metal cation transporter (ZIP13-type) (1); Solute transport > carrier-mediated transport > ZIP family > metal cation transporter (IAR-type) (5); Solute transport > carrier-mediated transport > ZIP family > metal cation transporter (ZTP-type) (2)
